Organism: Aliidongia dinghuensis. Proteins placed by automatic annotation (unreviewed entries).

Member: phosphogluconate dehydratase (EC 4.2.1.12). Genes: edd (GCM10011611_37450, A0A8J2YVG6)
  6-phospho-D-gluconate = 2-dehydro-3-deoxy-6-phospho-D-gluconate + H2O [RHEA:17277]

Pathway: Entner-Doudoroff pathway (carbohydrate metabolism) in Aliidongia dinghuensis.
